A KEGG organism pathway
Organism: Arsenophonus sp. aPb (Prokaryotes > Bacteria > Enterobacteria > Arsenophonus)
The steps and any description are KEGG's general ones. This genome's genes are matched to them by orthology.
Only part of this genome's gene assignments is listed here.

## Genes
  dnaK (QE177_11475): molecular chaperone DnaK [K04043]
  groL (QE177_12435): chaperonin GroEL [K04077; EC 5.6.1.7]

This pathway is Integrated stress response (ISR) signaling pathway - Arsenophonus sp. aPb.
KEGG pathway arse04156
Class: Cellular Processes > Cell growth and death
